# ABC transporters - Bartonella quintana RM-11
KEGG pathway bqr02010
Organism: Bartonella quintana RM-11 (Prokaryotes > Bacteria > Alphaproteobacteria > Bartonella)
The steps and any description are KEGG's general ones. This genome's genes are matched to them by orthology.
Class: Environmental Information Processing > Membrane transport

The ATP-binding cassette (ABC) transporters form one of the largest known protein families, and are widespread in bacteria, archaea, and eukaryotes. They couple ATP hydrolysis to active transport of a wide variety of substrates such as ions, sugars, lipids, sterols, peptides, proteins, and drugs. The structure of a prokaryotic ABC transporter usually consists of three components; typically two integral membrane proteins each having six transmembrane segments, two peripheral proteins that bind and hydrolyze ATP, and a periplasmic (or lipoprotein) substrate-binding protein. Many of the genes for the three components form operons as in fact observed in many bacterial and archaeal genomes. On the other hand, in a typical eukaryotic ABC transporter, the membrane spanning protein and the ATP-binding protein are fused, forming a multi-domain protein with the membrane-spanning domain (MSD) and the nucleotide-binding domain (NBD).

Interactions and regulation (reference wiring, genes placed by orthology)
Key: -> activation, -| inhibition, => induced expression, =| repressed expression, --- binding, -+- dissociation, ..> indirect effect, -/- lost interaction, ... state change.
Orthophosphate is linked to the complex of RM11_0221 [pstB] + RM11_0220 [pstA] + RM11_0219 [pstC] + RM11_0218 [pstS] (relation type not given)
L-Glutamate/L-Aspartate is linked to the complex of RM11_0793 [gltL] + RM11_0791 [gltJ] + RM11_0792 [gltK] + RM11_0790 [gltI] (relation type not given)
Lipoprotein is linked to the complex of RM11_0558 [lolD] + RM11_0557 [lolC_E_F] (relation type not given)
Lipopolysaccharide is linked to the complex of RM11_0016 [lptB] + RM11_0446 [lptG] + RM11_0447 [lptF] (relation type not given)
Heme is linked to the complex of RM11_0101 [ccmA] + RM11_0100 [ccmB] + RM11_0099 [ccmC] (relation type not given)
L-Valine/L-Leucine/L-Isoleucine is linked to the complex of RM11_0604 [livF] + RM11_0603 [livG] + RM11_0602 [livM] + RM11_0601 [livH] + RM11_0600 [livK] (relation type not given)
Fe2+/Manganese is linked to the complex of RM11_0077 [sitB] + RM11_0079 [sitD] + RM11_0078 [sitC] + RM11_0076 [sitA] (relation type not given)
Biotin is linked to the complex of RM11_0254 [bioN] + RM11_0253 [bioM] + RM11_0255 [bioY] (relation type not given)
Biotin is linked to RM11_0255 [bioY] (relation type not given)
sn-Glycerol 3-phosphate is linked to the complex of RM11_0163 [ugpC] + RM11_0164 [ugpE] + RM11_0165 [ugpA] + RM11_0166 [ugpB] (relation type not given)

Genes
RM11_0166: glycerol-3-phosphate-binding periplasmic protein precursor ugpB [K05813]
RM11_0165: sn-glycerol-3-phosphate transport system permease protein ugpA [K05814]
RM11_0164: sn-glycerol-3-phosphate transport system permease protein ugpE [K05815]
RM11_0163: glycerol-3-phosphate transporter ATP-binding subunit [K05816; EC 7.6.2.10]
RM11_0218: periplasmic phosphate binding protein [K02040]
RM11_0219: ABC transporter permease protein [K02037]
RM11_0220: phosphate ABC transporter permease [K02038]
RM11_0221: phosphate ABC transporter ATP-binding protein [K02036; EC 7.3.2.1]
RM11_0790: amino-acid ABC transporter binding protein [K10001]
RM11_0792: amino acid permease [K10002]
RM11_0791: amino acid permease [K10003]
RM11_0793: glutamate/aspartate transport ATP-binding protein [K10004; EC 7.4.2.1]
RM11_0600: branched chain amino acid ABC transporter periplasmic ligand-binding protein [K01999]
RM11_0601: branched chain amino acid ABC transporter permease [K01997]
RM11_0602: high-affinity branched-chain amino acid transporter, permease protein [K01998]
RM11_0603: high-affinity branched-chain amino acid transport, ATP-binding protein [K01995]
RM11_0604: high-affinity branched-chain amino acid transport, ATP-binding protein [K01996]
RM11_0076: Iron transport protein yfeA [K11604]
RM11_0078: Iron transport system membrane protein yfeC [K11605]
RM11_0079: Iron transport system membrane protein yfeD [K11606]
RM11_0077: Iron transport protein yfeB [K11607]
RM11_0255: biotin synthase [K03523]
RM11_0254: hypothetical protein [K16783]
RM11_0253: ABC transporter ATP-binding protein [K16784; EC 7.6.2.-]
RM11_0557: lipoprotein releasing system transmembrane protein lolC [K09808]
RM11_0558: lipoprotein releasing system ATP-binding protein lolD [K09810; EC 7.6.2.-]
RM11_0099: Heme exporter protein C [K02195]
RM11_0100: Heme exporter protein B [K02194]
RM11_0101: cytochrome c biogenesis protein CcmA [K02193; EC 7.6.2.5]
RM11_0447: hypothetical protein [K07091]
RM11_0446: hypothetical protein [K11720]
RM11_0016: ABC transporter/ATP-binding protein [K06861; EC 7.5.2.5]
RM11_1136: hypothetical protein [K09811]
RM11_1135: cell division protein ftsE [K09812]
RM11_0040: ABC transporter, ATP-binding protein [K11085; EC 7.5.2.6]
RM11_0369: toxin secretion protein [K11004]
RM11_0422: ABC transporter, ATP-binding protein [K24821]
RM11_1138: ABC transporter, ATP-binding protein [K05685; EC 7.6.2.-]
